MapMan bin: Cytoskeleton organisation > microfilament network > actin-membrane compartment interaction > NET-type actin-membrane nexus protein families > actin-binding protein (NET2)
Species: Davidia involucrata
Database: MapMan bin assignment (PLAZA 5.0)
Identifier: 20.2.5.1.2
Parent bin: Cytoskeleton organisation > microfilament network > actin-membrane compartment interaction > NET-type actin-membrane nexus protein families

Genes assigned to this bin (3):
- Dinv13599
- Dinv36933
- Dinv42610
